Aromatic amino acid biosynthesis in Allobranchiibius GilTou73

Genome GCF_021391335.1 (Actinomycetota); 16 of 23 orthologous groups present.

- AroG2, 3-deoxy-D-arabino-heptulosonate 7-phosphate (DAHP) synthase (COG3200; EC 2.5.1.54): LVQ62_RS10560 (WP_233767756.1, 462 aa)
- AroB, 3-dehydroquinate synthetase (COG0337; EC 4.2.3.4): LVQ62_RS07140 (WP_233766954.1, 412 aa), LVQ62_RS13600 (WP_233762360.1, 358 aa)
- AroQ, 3-dehydroquinate dehydratase (COG0757; EC 4.2.1.10): LVQ62_RS03375 (WP_233765034.1, 148 aa)
- AroE, Shikimate 5-dehydrogenase (COG0169; EC 1.1.1.25): LVQ62_RS13615 (WP_255696562.1, 279 aa)
- AroK, Shikimate kinase (COG0703; EC 2.7.1.71): LVQ62_RS13605 (WP_179480351.1, 172 aa)
- AroA, 5-enolpyruvylshikimate-3-phosphate synthase (COG0128; EC 2.5.1.19): LVQ62_RS16525 (WP_179479437.1, 433 aa)
- AroC, Chorismate synthase (COG0082; EC 4.2.3.5): LVQ62_RS13610 (WP_233762361.1, 406 aa)
- PheA, Chorismate mutase (COG1605; EC 5.4.99.5): LVQ62_RS05850 (WP_179483061.1, 109 aa)
- PheA2, Prephenate dehydratase (COG0077; EC 4.2.1.51): LVQ62_RS02915 (WP_233764707.1, 310 aa)
- TyrA, Prephenate dehydrogenase (COG0287; EC 1.3.1.12): LVQ62_RS13080 (WP_233762195.1, 360 aa)
- TrpE, Anthranilate/para-aminobenzoate synthases component I (COG0147): LVQ62_RS11230 (WP_233761641.1, 349 aa), LVQ62_RS13370 (WP_233767842.1, 514 aa)
- PabA, Anthranilate/para-aminobenzoate synthase component II (glutamine amidotransferase) (COG0512): LVQ62_RS03805 (WP_208053690.1, 216 aa)
- TrpD, Anthranilate phosphoribosyltransferase glycosyltransferase domain (COG0547; EC 2.4.2.18): LVQ62_RS10480 (WP_233761445.1, 354 aa)
- TrpC, Indole-3-glycerol phosphate synthase (COG0134; EC 4.1.1.48): LVQ62_RS13355 (WP_233762291.1, 266 aa)
- TrpA, Tryptophan synthase alpha chain (COG0159; EC 4.2.1.20): LVQ62_RS13345 (WP_233762287.1, 262 aa)
- TrpB, Tryptophan synthase beta chain (COG0133; EC 4.2.1.20): LVQ62_RS13350 (WP_233762289.1, 427 aa)
Not found in this genome: AroGA (COG2876), AroG1 (COG0722), AroD (COG0710), AroK2 (COG1685), AroH (COG4401), TrpF (COG0135), TrpB2 (COG1350)
